Type III secretion system in Olsenella uli DSM 7084

Genome GCF_000143845.1 (Actinomycetota); 1 of 37 orthologous groups present.

- MltE, Lytic murein transglycosylase or regulatory protein (may contain LysM/invasin domain), includes type III secretion system proteins IagB/IpgF/YsaH (COG0741): OLSU_RS06590 (WP_013252172.1, 195 aa)
Not found in this genome: FlgN (COG3418), LcrH (COG6021), LcrQ (COG6030), SctA (COG6009), SctB (COG6010), SctD (COG6011), SctE (COG5613), SctF (COG6012), SctG (COG3126), SctI (COG6013), SctJ (COG4669), SctK (COG6014), SctL (COG1317), SctN (COG1157), SctO (COG6015), SctP (COG6016), SctQ (COG1886), SctR (COG4790), SctS (COG4794), SctT (COG4791), SctU (COG4792), SctV (COG4789), SctW (COG6017), SycN (COG6023), TyeA (COG6024), YlqH (COG2257), YopE (COG6025), YopH (COG5599), YopM (COG4886), YopP (COG6026), YopR (COG6028), YopT (COG6029), YscB (COG6020), YscE (COG6019), YscG (COG6018), YscX (COG6022)
